AGORA2 Ruminococcus albus 8: O-glycan degradation
Organism: Ruminococcus albus 8
5 reactions and 6 genes.

- CMP-N-acetyl-beta-neuraminate(2-) + ganglioside GM1 <-> CMP + GD1b + H+ in the cytosol. GD1b synthase, encoded by CUS_RS14790.
- N-Acetyl-D-galactosaminyl-1,4-beta-N-acetylneuraminyl-2,3-alpha-D- galactosyl-1,4-beta-D-glucosylceramide + CMP-N-acetyl-beta-neuraminate(2-) <-> CMP + GD2 + H+ in the cytosol. GD2 synthase, encoded by CUS_RS14790.
- CMP-N-acetyl-beta-neuraminate(2-) + GT1a <-> CMP + GQ1 + H+ in the cytosol. GQ1 synthase, encoded by CUS_RS14790.
- CMP-N-acetyl-beta-neuraminate(2-) + N-acetylneuraminosyl-D-galactosyl-N-acetyl-D-galactosaminyl-(N-acetylneuraminosyl)-D-galactosyl-D-glucosylceramide dianion <-> CMP + GT1b + H+ in the cytosol. GT1b synthase, encoded by CUS_RS14790.
- GT1b + H2O -> N-acetylneuraminate + GD1b in the cytosol. Sialidase, Cytosol (Neu2), encoded by CUS_RS12535 or WP_002852979.1 or CUS_RS16935 or CUS_RS13325 or CUS_RS10495.

Genes: CUS_RS14790, CUS_RS12535, WP_002852979.1, CUS_RS16935, CUS_RS13325, CUS_RS10495